Cell wall organisation > hemicellulose > heteromannan > biosynthesis > mannan synthase activities > mannan synthase (CSLA)
Lupinus albus, MapMan bin assignment (PLAZA 5.0)

Identifier: 21.2.3.1.1.1
Parent bin: Cell wall organisation > hemicellulose > heteromannan > biosynthesis > mannan synthase activities

Genes assigned to this bin (7):
Lalb_Chr01g0004721, Lalb_Chr21g0313201, Lalb_Chr19g0136761, Lalb_Chr25g0288731, Lalb_Chr21g0313221, Lalb_Chr25g0288971, Lalb_Chr01g0018381
